A KEGG organism pathway
Organism: Octadecabacter temperatus (Prokaryotes > Bacteria > Alphaproteobacteria > Octadecabacter)
Projected from a reference pathway through KEGG orthologs, so not all of it need apply to this organism.

## Reaction sequence 1
Step 1: 5-Phospho-alpha-D-ribose 1-diphosphate + L-Glutamine => 5-Phosphoribosylamine. 5-Phosphoribosylamine + Diphosphate + L-Glutamate <=> L-Glutamine + 5-Phospho-alpha-D-ribose 1-diphosphate + H2O (R01072, EC 2.4.2.14). Catalysed by amidophosphoribosyltransferase: purF (OSB_20300).
Step 2: 5-Phosphoribosylamine => 5'-Phosphoribosylglycinamide. ATP + 5-Phosphoribosylamine + Glycine <=> ADP + Orthophosphate + 5'-Phosphoribosylglycinamide (R04144, EC 6.3.4.13). Catalysed by phosphoribosylamine---glycine ligase: purD (OSB_09490).
Step 3: 5'-Phosphoribosylglycinamide => 5'-Phosphoribosyl-N-formylglycinamide. 10-Formyltetrahydrofolate + 5'-Phosphoribosylglycinamide <=> Tetrahydrofolate + 5'-Phosphoribosyl-N-formylglycinamide (R04325, EC 2.1.2.2). Catalysed by phosphoribosylglycinamide formyltransferase 1: purN (OSB_17840).
Step 4: 5'-Phosphoribosyl-N-formylglycinamide => 2-(Formamido)-N1-(5'-phosphoribosyl)acetamidine. ATP + 5'-Phosphoribosyl-N-formylglycinamide + L-Glutamine + H2O <=> ADP + Orthophosphate + 2-(Formamido)-N1-(5'-phosphoribosyl)acetamidine + L-Glutamate (R04463, EC 6.3.5.3). Catalysed by phosphoribosylformylglycinamidine synthase subunit PurS: OSB_17720; phosphoribosylformylglycinamidine synthase subunit PurQ / glutaminase: purQ (OSB_17710); phosphoribosylformylglycinamidine synthase subunit PurL: purL (OSB_16810).
Step 5: 2-(Formamido)-N1-(5'-phosphoribosyl)acetamidine => Aminoimidazole ribotide. ATP + 2-(Formamido)-N1-(5'-phosphoribosyl)acetamidine <=> ADP + Orthophosphate + Aminoimidazole ribotide (R04208, EC 6.3.3.1). Catalysed by phosphoribosylformylglycinamidine cyclo-ligase: purM (OSB_17850).
Step 6: Aminoimidazole ribotide => 5-Carboxyamino-1-(5-phospho-D-ribosyl)imidazole. ATP + Aminoimidazole ribotide + HCO3- <=> ADP + Orthophosphate + 5-Carboxyamino-1-(5-phospho-D-ribosyl)imidazole (R07404, EC 6.3.4.18). Catalysed by 5-(carboxyamino)imidazole ribonucleotide synthase: purK (OSB_06710).
Step 7: 5-Carboxyamino-1-(5-phospho-D-ribosyl)imidazole <=> 1-(5-Phospho-D-ribosyl)-5-amino-4-imidazolecarboxylate (R07405, EC 5.4.99.18). Catalysed by 5-(carboxyamino)imidazole ribonucleotide mutase: purE (OSB_06720).
Step 8: 1-(5-Phospho-D-ribosyl)-5-amino-4-imidazolecarboxylate <=> 1-(5'-Phosphoribosyl)-5-amino-4-(N-succinocarboxamide)-imidazole. ATP + 1-(5-Phospho-D-ribosyl)-5-amino-4-imidazolecarboxylate + L-Aspartate <=> ADP + Orthophosphate + 1-(5'-Phosphoribosyl)-5-amino-4-(N-succinocarboxamide)-imidazole (R04591, EC 6.3.2.6). Catalysed by phosphoribosylaminoimidazole-succinocarboxamide synthase: purC (OSB_17730).
Step 9: 1-(5'-Phosphoribosyl)-5-amino-4-(N-succinocarboxamide)-imidazole <=> 1-(5'-Phosphoribosyl)-5-amino-4-imidazolecarboxamide. 1-(5'-Phosphoribosyl)-5-amino-4-(N-succinocarboxamide)-imidazole <=> Fumarate + 1-(5'-Phosphoribosyl)-5-amino-4-imidazolecarboxamide (R04559, EC 4.3.2.2). Catalysed by adenylosuccinate lyase: purB (OSB_19830).
Step 10: 1-(5'-Phosphoribosyl)-5-amino-4-imidazolecarboxamide => 1-(5'-Phosphoribosyl)-5-formamido-4-imidazolecarboxamide. 10-Formyltetrahydrofolate + 1-(5'-Phosphoribosyl)-5-amino-4-imidazolecarboxamide <=> Tetrahydrofolate + 1-(5'-Phosphoribosyl)-5-formamido-4-imidazolecarboxamide (R04560, EC 2.1.2.3). Catalysed by phosphoribosylaminoimidazolecarboxamide formyltransferase / IMP cyclohydrolase: purH (OSB_30040).
Step 11: 1-(5'-Phosphoribosyl)-5-formamido-4-imidazolecarboxamide <=> IMP. IMP + H2O <=> 1-(5'-Phosphoribosyl)-5-formamido-4-imidazolecarboxamide (R01127, EC 3.5.4.10). Catalysed by phosphoribosylaminoimidazolecarboxamide formyltransferase / IMP cyclohydrolase: purH.

## Reaction sequence 2 (genes listed for only part of it)
Step 1: AMP => IMP. Reaction R00181. No gene is listed for this step.
Step 2: IMP => Inosine. IMP + H2O <=> Inosine + Orthophosphate (R01126, EC 3.1.3.5). Catalysed by 5'/3'-nucleotidase: surE (OSB_20330); 5'-nucleotidase / UDP-sugar diphosphatase: yfkN_2 (OSB_22640).
Step 3: From the substrate of step 1: AMP => Adenosine. AMP + H2O <=> Adenosine + Orthophosphate (R00183, EC 3.1.3.5). Catalysed by 5'/3'-nucleotidase: surE; 5'-nucleotidase / UDP-sugar diphosphatase: yfkN_2.
Step 4: Adenosine => Inosine. Adenosine + H2O <=> Inosine + Ammonia (R01560, EC 3.5.4.4). Catalysed by adenosine deaminase: OSB_22950; purine-nucleoside/S-methyl-5'-thioadenosine phosphorylase / adenosine deaminase: yfiH (OSB_06830).
Step 5: Inosine <=> Hypoxanthine. Inosine + Orthophosphate <=> Hypoxanthine + alpha-D-Ribose 1-phosphate (R01863, EC 2.4.2.1). Catalysed by purine-nucleoside phosphorylase: punA (OSB_04980); purine-nucleoside phosphorylase: deoD (OSB_04870); purine-nucleoside/S-methyl-5'-thioadenosine phosphorylase / adenosine deaminase: yfiH.
Step 6: Hypoxanthine => Xanthine. Hypoxanthine + NAD+ + H2O <=> Xanthine + NADH + H+ (R01768, EC 1.17.1.4). Catalysed by xanthine dehydrogenase small subunit: cdhC (OSB_05480); xanthine dehydrogenase large subunit: xdhA (OSB_05470).
Step 7: Xanthine => Urate. Xanthine + NAD+ + H2O <=> Urate + NADH + H+ (R02103, EC 1.17.1.4). Catalysed by xanthine dehydrogenase small subunit: cdhC; xanthine dehydrogenase large subunit: xdhA.

## Reaction sequence 3
Step 1: IMP => Xanthosine 5'-phosphate. IMP + NAD+ + H2O <=> Xanthosine 5'-phosphate + NADH + H+ (R01130, EC 1.1.1.205). Catalysed by IMP dehydrogenase: guaB (OSB_16030).
Step 2: Xanthosine 5'-phosphate => GMP. ATP + Xanthosine 5'-phosphate + Ammonia <=> AMP + Diphosphate + GMP (R01230, EC 6.3.5.2). Catalysed by GMP synthase (glutamine-hydrolysing): guaA_2 (OSB_14110). Alternatively: ATP + Xanthosine 5'-phosphate + L-Glutamine + H2O <=> AMP + Diphosphate + GMP + L-Glutamate (R01231, EC 6.3.5.2). Catalysed by GMP synthase (glutamine-hydrolysing): guaA_2.
Step 3: GMP <=> GDP. ATP + GMP <=> ADP + GDP (R00332, EC 2.7.4.8). Catalysed by guanylate kinase: gmk (OSB_14430).
Step 4: GDP <=> GTP. ATP + GDP <=> ADP + GTP (R00330, EC 2.7.4.6). Catalysed by nucleoside-diphosphate kinase: ndk (OSB_18350).

## Reaction sequence 4
Step 1: IMP => N6-(1,2-Dicarboxyethyl)-AMP. GTP + IMP + L-Aspartate <=> GDP + Orthophosphate + N6-(1,2-Dicarboxyethyl)-AMP (R01135, EC 6.3.4.4). Catalysed by adenylosuccinate synthase: purA (OSB_10310).
Step 2: N6-(1,2-Dicarboxyethyl)-AMP => AMP. N6-(1,2-Dicarboxyethyl)-AMP <=> Fumarate + AMP (R01083, EC 4.3.2.2). Catalysed by adenylosuccinate lyase: purB.
Step 3: AMP <=> ADP. ATP + AMP <=> 2 ADP (R00127, EC 2.7.4.3). Catalysed by adenylate kinase: adk (OSB_03030).
Step 4: ADP <=> ATP. ATP + NDP <=> ADP + Nucleoside triphosphate (R00331, EC 2.7.4.6). Catalysed by nucleoside-diphosphate kinase: ndk.

## Reaction sequence 5
Step 1: GMP => Guanosine. GMP + H2O <=> Guanosine + Orthophosphate (R01227, EC 3.1.3.5). Catalysed by 5'/3'-nucleotidase: surE; 5'-nucleotidase / UDP-sugar diphosphatase: yfkN_2.
Step 2: Guanosine <=> Guanine. Guanosine + Orthophosphate <=> Guanine + alpha-D-Ribose 1-phosphate (R02147, EC 2.4.2.1). Catalysed by purine-nucleoside phosphorylase: punA; purine-nucleoside phosphorylase: deoD; purine-nucleoside/S-methyl-5'-thioadenosine phosphorylase / adenosine deaminase: yfiH.
Step 3: Guanine => Xanthine. Guanine + H2O <=> Xanthine + Ammonia (R01676, EC 3.5.4.3). Catalysed by guanine deaminase: guaD (OSB_09040).
Step 4: Xanthine => Urate. Reaction R02103 (cdhC, xdhA), as in step 7 of reaction sequence 2.

## Reaction sequence 6
Step 1: ADP => dADP. dADP + Thioredoxin disulfide + H2O <=> Thioredoxin + ADP (R02017, EC 1.17.4.1). Catalysed by ribonucleoside-diphosphate reductase alpha chain: nrdZ_1 (OSB_05580), nrdJ (OSB_16410), nrdZ_2 (OSB_20930).
Step 2: dADP <=> dATP. ATP + dADP <=> ADP + dATP (R01137, EC 2.7.4.6). Catalysed by nucleoside-diphosphate kinase: ndk.
Step 3: New starting compound: GDP => dGDP. dGDP + Thioredoxin disulfide + H2O <=> GDP + Thioredoxin (R02019, EC 1.17.4.1). Catalysed by ribonucleoside-diphosphate reductase alpha chain: nrdZ_1, nrdJ, nrdZ_2.
Step 4: dGDP <=> dGTP. ATP + dGDP <=> ADP + dGTP (R01857, EC 2.7.4.6). Catalysed by nucleoside-diphosphate kinase: ndk.
Step 5: New starting compound: CDP => dCDP. dCDP + Thioredoxin disulfide + H2O <=> Thioredoxin + CDP (R02024, EC 1.17.4.1). Catalysed by ribonucleoside-diphosphate reductase alpha chain: nrdZ_1, nrdJ, nrdZ_2.
Step 6: dCDP => dCTP. ATP + dCDP <=> ADP + dCTP (R02326, EC 2.7.4.6). Catalysed by nucleoside-diphosphate kinase: ndk.
Step 7: New starting compound: UDP => dUDP. dUDP + Thioredoxin disulfide + H2O <=> Thioredoxin + UDP (R02018, EC 1.17.4.1). Catalysed by ribonucleoside-diphosphate reductase alpha chain: nrdZ_1, nrdJ, nrdZ_2.
Step 8: dUDP => dUTP. ATP + dUDP <=> ADP + dUTP (R02331, EC 2.7.4.6). Catalysed by nucleoside-diphosphate kinase: ndk.

## Further reactions
5-Hydroxyisourate => 5-Hydroxy-2-oxo-4-ureido-2,5-dihydro-1H-imidazole-5-carboxylate. 5-Hydroxyisourate + H2O <=> 5-Hydroxy-2-oxo-4-ureido-2,5-dihydro-1H-imidazole-5-carboxylate (R06601, EC 3.5.2.17). Catalysed by 5-hydroxyisourate hydrolase: pucM (OSB_04100).
(S)-Allantoin <=> Allantoate. (S)-Allantoin + H2O <=> Allantoate (R02425, EC 3.5.2.5). Catalysed by allantoinase: pucL (OSB_04110).
D-Ribose 5-phosphate => 5-Phospho-alpha-D-ribose 1-diphosphate. ATP + D-Ribose 5-phosphate <=> AMP + 5-Phospho-alpha-D-ribose 1-diphosphate (R01049, EC 2.7.6.1). Catalysed by ribose-phosphate pyrophosphokinase: prs (OSB_06560).
1-(5'-Phosphoribosyl)-5-amino-4-imidazolecarboxamide <=> 5-Amino-4-imidazolecarboxyamide. 1-(5'-Phosphoribosyl)-5-amino-4-imidazolecarboxamide + Diphosphate <=> 5-Amino-4-imidazolecarboxyamide + 5-Phospho-alpha-D-ribose 1-diphosphate (R04378, EC 2.4.2.7). Catalysed by adenine phosphoribosyltransferase: apt (OSB_07690).
AMP => Adenine. AMP + H2O <=> Adenine + D-Ribose 5-phosphate (R00182, EC 3.2.2.4). Catalysed by AMP nucleosidase: amn (OSB_31100).
Adenine => Hypoxanthine. Adenine + H2O <=> Hypoxanthine + Ammonia (R01244, EC 3.5.4.2). Catalysed by adenine deaminase: ade (OSB_20900).
Hypoxanthine => IMP. IMP + Diphosphate <=> Hypoxanthine + 5-Phospho-alpha-D-ribose 1-diphosphate (R01132, EC 2.4.2.8). Catalysed by hypoxanthine phosphoribosyltransferase: hpt (OSB_14190).
Adenine <=> Deoxyadenosine. Deoxyadenosine + Orthophosphate <=> Adenine + 2-Deoxy-D-ribose 1-phosphate (R02557, EC 2.4.2.1). Catalysed by purine-nucleoside phosphorylase: punA; purine-nucleoside phosphorylase: deoD.
dAMP <=> dADP. ATP + dAMP <=> ADP + dADP (R01547, EC 2.7.4.3). Catalysed by adenylate kinase: adk.
dAMP <=> Deoxyadenosine. dAMP + H2O <=> Deoxyadenosine + Orthophosphate (R02088, EC 3.1.3.5, 3.1.3.89). Catalysed by 5'/3'-nucleotidase: surE; 5'-nucleotidase: OSB_32350; 5'-nucleotidase / UDP-sugar diphosphatase: yfkN_2.
Deoxyadenosine => Deoxyinosine. Deoxyadenosine + H2O <=> Deoxyinosine + Ammonia (R02556, EC 3.5.4.4). Catalysed by adenosine deaminase: OSB_22950.
Deoxyinosine <=> Hypoxanthine. Deoxyinosine + Orthophosphate <=> Hypoxanthine + 2-Deoxy-D-ribose 1-phosphate (R02748, EC 2.4.2.1). Catalysed by purine-nucleoside phosphorylase: punA; purine-nucleoside phosphorylase: deoD.
AMP <=> Adenine. AMP + Diphosphate <=> Adenine + 5-Phospho-alpha-D-ribose 1-diphosphate (R00190, EC 2.4.2.7). Catalysed by adenine phosphoribosyltransferase: apt.
Adenosine <=> Adenine. Adenosine + Orthophosphate <=> Adenine + alpha-D-Ribose 1-phosphate (R01561, EC 2.4.2.1). Catalysed by purine-nucleoside phosphorylase: punA; purine-nucleoside phosphorylase: deoD; purine-nucleoside/S-methyl-5'-thioadenosine phosphorylase / adenosine deaminase: yfiH.
Xanthine => Xanthosine 5'-phosphate. Xanthosine 5'-phosphate + Diphosphate <=> Xanthine + 5-Phospho-alpha-D-ribose 1-diphosphate (R02142, EC 2.4.2.22, 2.4.2.8). Catalysed by hypoxanthine phosphoribosyltransferase: hpt; xanthine phosphoribosyltransferase: gpt (OSB_16490).
Xanthosine 5'-phosphate => Xanthosine. Xanthosine 5'-phosphate + H2O <=> Xanthosine + Orthophosphate (R02719, EC 3.1.3.5). Catalysed by 5'/3'-nucleotidase: surE; 5'-nucleotidase / UDP-sugar diphosphatase: yfkN_2.
Xanthosine <=> Xanthine. Xanthosine + Orthophosphate <=> Xanthine + alpha-D-Ribose 1-phosphate (R02297, EC 2.4.2.1). Catalysed by purine-nucleoside phosphorylase: punA; purine-nucleoside phosphorylase: deoD.
(S)-Ureidoglycine => (S)-Ureidoglycolate. (S)-Ureidoglycine + H2O <=> (S)-Ureidoglycolate + Ammonia (R05554, EC 3.5.3.26). Catalysed by (S)-ureidoglycine aminohydrolase: OSB_04190.
(S)-Ureidoglycolate <=> Urea + Glyoxylate. (S)-Ureidoglycolate <=> Glyoxylate + Urea (R00776, EC 4.3.2.3). Catalysed by ureidoglycolate lyase: allA (OSB_04120).
Urea => HCO3- + Ammonia. Urea + 2 H2O <=> HCO3- + 2 Ammonia (R13420, EC 3.5.1.5). Catalysed by urease subunit alpha: ureC1 (OSB_03770); urease subunit beta: ureB1 (OSB_03780); urease subunit gamma: ureA (OSB_03790).
ATP => AMP. ATP + H2O <=> AMP + Diphosphate (R00087, EC 3.6.1.9). Catalysed by nucleoside triphosphate diphosphatase: mazG (OSB_18550).
3',5'-Cyclic AMP => AMP. 3',5'-Cyclic AMP + H2O <=> AMP (R00191, EC 3.1.4.53). Catalysed by 3',5'-cyclic-AMP phosphodiesterase: cpdA (OSB_10780).
Guanine => GMP. GMP + Diphosphate <=> Guanine + 5-Phospho-alpha-D-ribose 1-diphosphate (R01229, EC 2.4.2.22, 2.4.2.8). Catalysed by hypoxanthine phosphoribosyltransferase: hpt; xanthine phosphoribosyltransferase: gpt.
dGTP => dGMP. dGTP + H2O <=> dGMP + Diphosphate (R01855, EC 3.6.1.-). Catalysed by XTP/dITP diphosphohydrolase: OSB_32020.
dGMP <=> Deoxyguanosine. dGMP + H2O <=> Deoxyguanosine + Orthophosphate (R01968, EC 3.1.3.5, 3.1.3.89). Catalysed by 5'/3'-nucleotidase: surE; 5'-nucleotidase: OSB_32350; 5'-nucleotidase / UDP-sugar diphosphatase: yfkN_2.
dGMP <=> dGDP. ATP + dGMP <=> ADP + dGDP (R02090, EC 2.7.4.8). Catalysed by guanylate kinase: gmk.
N6-Succino-2-amino-2'-deoxyadenylate => dZMP. N6-Succino-2-amino-2'-deoxyadenylate <=> dZMP + Fumarate (R12851, EC 4.3.2.2). Catalysed by adenylosuccinate lyase: purB.
dZMP => dZDP. dZMP + ATP <=> dZDP + ADP (R12852, EC 2.7.4.8). Catalysed by guanylate kinase: gmk.
dZDP => dZTP. dZDP + ATP <=> dZTP + ADP (R12853, EC 2.7.4.6). Catalysed by nucleoside-diphosphate kinase: ndk.
Deoxyguanosine <=> Guanine. Deoxyguanosine + Orthophosphate <=> Guanine + 2-Deoxy-D-ribose 1-phosphate (R01969, EC 2.4.2.1). Catalysed by purine-nucleoside phosphorylase: punA; purine-nucleoside phosphorylase: deoD.
dGTP => Deoxyguanosine. dGTP + H2O <=> Deoxyguanosine + Triphosphate (R01856, EC 3.1.5.1). Catalysed by dGTPase: dgt (OSB_18790).
GTP => GMP. GTP + H2O <=> GMP + Diphosphate (R00426, EC 3.6.1.9). Catalysed by nucleoside triphosphate diphosphatase: mazG.
GTP => Guanosine 3'-diphosphate 5'-triphosphate. ATP + GTP <=> AMP + Guanosine 3'-diphosphate 5'-triphosphate (R00429, EC 2.7.6.5). Catalysed by GTP diphosphokinase / guanosine-3',5'-bis(diphosphate) 3'-diphosphatase: rsh (OSB_02070).
Guanosine 3'-diphosphate 5'-triphosphate <=> Guanosine 3',5'-bis(diphosphate). Guanosine 3'-diphosphate 5'-triphosphate + H2O <=> Guanosine 3',5'-bis(diphosphate) + Orthophosphate (R03409, EC 3.6.1.11, 3.6.1.40). Catalysed by exopolyphosphatase / guanosine-5'-triphosphate,3'-diphosphate pyrophosphatase: gppA_1 (OSB_13980), gppA_2 (OSB_22170).
Guanosine 3',5'-bis(diphosphate) <=> GDP. Guanosine 3',5'-bis(diphosphate) + H2O <=> GDP + Diphosphate (R00336, EC 3.1.7.2). Catalysed by GTP diphosphokinase / guanosine-3',5'-bis(diphosphate) 3'-diphosphatase: rsh.
IDP <=> ITP. ATP + IDP <=> ADP + ITP (R00722, EC 2.7.4.6). Catalysed by nucleoside-diphosphate kinase: ndk.
ITP => IMP. ITP + H2O <=> IMP + Diphosphate (R00720, EC 3.6.1.66). Catalysed by XTP/dITP diphosphohydrolase: OSB_32020; nucleoside triphosphate diphosphatase: mazG.
ADP-ribose => D-Ribose 5-phosphate. ADP-ribose + H2O <=> AMP + D-Ribose 5-phosphate (R01054, EC 3.6.1.13, 3.6.1.-). Catalysed by ADP-ribose diphosphatase: nudF (OSB_12960).
alpha-D-Ribose 1-phosphate <=> D-Ribose 5-phosphate (R01057, EC 5.4.2.2, 5.4.2.7). Catalysed by phosphoglucomutase: pgm (OSB_13560); phosphopentomutase: deoB (OSB_22960).
XTP => Xanthosine 5'-phosphate. XTP + H2O <=> Xanthosine 5'-phosphate + Diphosphate (R02720, EC 3.6.1.66). Catalysed by XTP/dITP diphosphohydrolase: OSB_32020.
dIDP <=> dITP. ATP + dIDP <=> ADP + dITP (R03530, EC 2.7.4.6). Catalysed by nucleoside-diphosphate kinase: ndk.
dITP => 2'-Deoxyinosine 5'-phosphate. dITP + H2O <=> 2'-Deoxyinosine 5'-phosphate + Diphosphate (R03531, EC 3.6.1.66). Catalysed by XTP/dITP diphosphohydrolase: OSB_32020.
2',3'-Cyclic AMP => 3'-AMP. 2',3'-Cyclic AMP + H2O <=> 3'-AMP (R03537, EC 3.1.4.16). Catalysed by 2',3'-cyclic-nucleotide 2'-phosphodiesterase: OSB_09070.
3'-AMP => Adenosine. 3'-AMP + H2O <=> Adenosine + Orthophosphate (R01562, EC 3.1.3.6). Catalysed by 5'/3'-nucleotidase: surE.
2',3'-Cyclic GMP => Guanosine 3'-phosphate. 2',3'-Cyclic GMP + H2O <=> Guanosine 3'-phosphate (R05135, EC 3.1.4.16). Catalysed by 2',3'-cyclic-nucleotide 2'-phosphodiesterase: OSB_09070.
Guanosine 3'-phosphate => Guanosine. Guanosine 3'-phosphate + H2O <=> Guanosine + Orthophosphate (R02148, EC 3.1.3.6). Catalysed by 5'/3'-nucleotidase: surE.
Sulfate => Adenylyl sulfate. ATP + Sulfate <=> Diphosphate + Adenylyl sulfate (R00529, EC 2.7.7.4). Catalysed by sulfate adenylyltransferase: sat_cysC (OSB_06770).

This pathway is Purine metabolism - Octadecabacter temperatus.
KEGG pathway otm00230
Class: Metabolism > Nucleotide metabolism

## Modules complete in this genome
De novo purine biosynthesis, PRPP + glutamine => IMP (M00048)
Adenine ribonucleotide biosynthesis, IMP => ADP,ATP (M00049)
Guanine ribonucleotide biosynthesis, IMP => GDP,GTP (M00050)
PRPP biosynthesis, ribose-5P => PRPP (M00005)
Guanine ribonucleotide degradation, GMP => Urate (M00959)
Adenine ribonucleotide degradation, AMP => Urate (M00958)
